Protein pupylation in Corynebacterium phocae

Class: Protein modification. Proteins placed by automatic annotation (unreviewed entries).

Other members. Genes: pafA (CPHO_06095, A0A1L7D6B6)
